Aminoacyl-tRNA synthetases in Leptospira biflexa strain Patoc 1 Ames

Genome GCF_000017605.1 (Spirochaetota); 22 of 26 orthologous groups present.

- AlaS, Alanyl-tRNA synthetase (COG0013; EC 6.1.1.7): LBF_RS06825 (WP_012388380.1, 919 aa)
- AsnS, Aspartyl/asparaginyl-tRNA synthetase (COG0017; EC 6.1.1.22): LBF_RS08510 (WP_012388706.1, 434 aa)
- ArgS, Arginyl-tRNA synthetase (COG0018; EC 6.1.1.19): LBF_RS10325 (WP_012389061.1, 594 aa)
- AspS, Aspartyl-tRNA synthetase (COG0173; EC 6.1.1.12): LBF_RS10355 (WP_012389067.1, 601 aa)
- CysS, Cysteinyl-tRNA synthetase (COG0215; EC 6.1.1.16): LBF_RS08525 (WP_012388709.1, 485 aa)
- GatA, Asp-tRNAAsn/Glu-tRNAGln amidotransferase A subunit or related amidase (COG0154; EC 6.3.5.7): LBF_RS08550 (WP_012388714.1, 488 aa)
- GatB, Asp-tRNAAsn/Glu-tRNAGln amidotransferase B subunit (COG0064): LBF_RS14445 (WP_012389867.1, 487 aa)
- GatC, Asp-tRNAAsn/Glu-tRNAGln amidotransferase C subunit (COG0721): LBF_RS08555 (WP_012388715.1, 94 aa)
- GRS1, Glycyl-tRNA synthetase (COG0423; EC 6.1.1.14): LBF_RS04370 (WP_012476170.1, 466 aa)
- HisS, Histidyl-tRNA synthetase (COG0124; EC 6.1.1.21): LBF_RS15880 (WP_012390157.1, 437 aa)
- IleS, Isoleucyl-tRNA synthetase (COG0060; EC 6.1.1.5): LBF_RS11310 (WP_012389250.1, 915 aa)
- LeuS, Leucyl-tRNA synthetase (COG0495; EC 6.1.1.4): LBF_RS01290 (WP_012387295.1, 867 aa)
- LysU, Lysyl-tRNA synthetase (class II) (COG1190; EC 6.1.1.6): LBF_RS09370 (WP_187148094.1, 494 aa)
- MetG, Methionyl-tRNA synthetase (COG0143; EC 6.1.1.10): LBF_RS16230 (WP_012390228.1, 681 aa)
- PheS, Phenylalanyl-tRNA synthetase alpha subunit (COG0016; EC 6.1.1.20): LBF_RS02505 (WP_012387535.1, 341 aa)
- PheT, Phenylalanyl-tRNA synthetase beta subunit (COG0072; EC 6.1.1.20): LBF_RS01505 (WP_012387338.1, 799 aa)
- ProS, Prolyl-tRNA synthetase (COG0442; EC 6.1.1.15): LBF_RS12865 (WP_012389548.1, 586 aa)
- SerS, Seryl-tRNA synthetase (COG0172; EC 6.1.1.11): LBF_RS17040 (WP_012390382.1, 418 aa)
- TrpS, Tryptophanyl-tRNA synthetase (COG0180; EC 6.1.1.2): LBF_RS05540 (WP_012388129.1, 322 aa)
- TyrS, Tyrosyl-tRNA synthetase (COG0162; EC 6.1.1.1): LBF_RS07745 (WP_187148089.1, 404 aa)
- ThrS, Threonyl-tRNA synthetase (COG0441; EC 6.1.1.3): LBF_RS11880 (WP_012389353.1, 638 aa)
- ValS, Valyl-tRNA synthetase (COG0525; EC 6.1.1.9): LBF_RS01230 (WP_012387283.1, 896 aa)
Not found in this genome: GlyS (COG0751), GlyQ (COG0752), LysS (COG1384), SepRS (COG2024)
